Organism: Nibribacter ruber BT10, genome GCF_009913235.1 (Bacteroidota); 5 of 11 orthologous groups of one pathway present.

- Gdh, Glucose 1-dehydrogenase (COG1063; EC 1.1.1.47): GU926_RS04645 (WP_160689476.1, 384 aa)
  (1) D-glucose + NADP(+) = D-glucono-1,5-lactone + NADPH + H(+). (2) D-glucose + NAD(+) = D-glucono-1,5-lactone + NADH + H(+)
- Gad, Gluconate dehydratase (COG4948; EC 4.2.1.39): GU926_RS01595 (WP_160688404.1, 358 aa), GU926_RS12230 (WP_160692259.1, 358 aa), GU926_RS16555 (WP_160693835.1, 331 aa)
  D-gluconate = 2-dehydro-3-deoxy-D-gluconate + H2O
- CutA, Glyceraldehyde dehydrogenase large chain (COG1529; EC 1.2.99.8): GU926_RS15045 (WP_160693321.1, 749 aa)
  D-glyceraldehyde + A + H2O = (R)-glycerate + AH2 + H(+)
- CutB, Glyceraldehyde dehydrogenase medium chain (COG1319; EC 1.2.99.8): GU926_RS15050 (WP_160693323.1, 327 aa)
  D-glyceraldehyde + A + H2O = (R)-glycerate + AH2 + H(+)
- CutC, Glyceraldehyde dehydrogenase small chain (COG2080; EC 1.2.99.8): GU926_RS15055 (WP_160693325.1, 217 aa)
  D-glyceraldehyde + A + H2O = (R)-glycerate + AH2 + H(+)
Not found in this genome: Gld (COG2303), Gnl (COG3386), GntK (COG3265), GntF (COG1070), GckA (COG2379), GarK (COG1929)

Pathway or system: Non-phosphorylated Entner-Doudoroff pathway.
